Arginine and proline metabolism - Aeromicrobium yanjiei
KEGG pathway aef00330
Organism: Aeromicrobium yanjiei (Prokaryotes > Bacteria > Actinomycetota > Aeromicrobium)
Projected from a reference pathway through KEGG orthologs, so not all of it need apply to this organism.
Class: Metabolism > Amino acid metabolism

Proline biosynthesis, glutamate => proline (module M00015, complete in this genome)
1) L-Glutamate => L-Glutamyl 5-phosphate. ATP + L-Glutamate <=> ADP + L-Glutamyl 5-phosphate (R00239, EC 2.7.2.11). Catalysed by glutamate 5-kinase: GEV26_05425.
2) L-Glutamyl 5-phosphate => L-Glutamate 5-semialdehyde. L-Glutamate 5-semialdehyde + Orthophosphate + NADP+ <=> L-Glutamyl 5-phosphate + NADPH + H+ (R03313, EC 1.2.1.41). Catalysed by glutamate-5-semialdehyde dehydrogenase: GEV26_05430.
3) L-Glutamate 5-semialdehyde <=> (S)-1-Pyrroline-5-carboxylate. L-Glutamate 5-semialdehyde <=> (S)-1-Pyrroline-5-carboxylate + H2O (R03314). Non-enzymatic.
4) (S)-1-Pyrroline-5-carboxylate <=> L-Proline. L-Proline + NADP+ <=> (S)-1-Pyrroline-5-carboxylate + NADPH + H+ (R01251, EC 1.5.1.2). Catalysed by pyrroline-5-carboxylate reductase: GEV26_15910.

Proline degradation, proline => glutamate (module M00970, complete in this genome)
1) L-Proline => (S)-1-Pyrroline-5-carboxylate. L-Proline + Quinone <=> (S)-1-Pyrroline-5-carboxylate + Hydroquinone (R01253, EC 1.5.5.2). Catalysed by RHH-type transcriptional regulator, proline utilization regulon repressor / proline dehydrogenase / delta 1-pyrroline-5-carboxylate dehydrogenase: GEV26_07370.
2) (S)-1-Pyrroline-5-carboxylate <=> L-Glutamate 5-semialdehyde. L-Glutamate 5-semialdehyde <=> (S)-1-Pyrroline-5-carboxylate + H2O (R03314). Non-enzymatic.
3) L-Glutamate 5-semialdehyde => L-Glutamate. L-Glutamate 5-semialdehyde + NADP+ + H2O <=> L-Glutamate + NADPH + H+ (R13148, EC 1.2.1.88). Catalysed by RHH-type transcriptional regulator, proline utilization regulon repressor / proline dehydrogenase / delta 1-pyrroline-5-carboxylate dehydrogenase: GEV26_07370.

Proline metabolism (module M00972, partly present)
1) L-Ornithine <=> L-Glutamate 5-semialdehyde. L-Ornithine + 2-Oxoglutarate <=> L-Glutamate 5-semialdehyde + L-Glutamate (R00667, EC 2.6.1.13). Catalysed by ornithine--oxo-acid transaminase: rocD (GEV26_09100).
2) L-Glutamate 5-semialdehyde <=> (S)-1-Pyrroline-5-carboxylate. L-Glutamate 5-semialdehyde <=> (S)-1-Pyrroline-5-carboxylate + H2O (R03314). Non-enzymatic.
3) (S)-1-Pyrroline-5-carboxylate <=> L-Proline. L-Proline + NAD+ <=> (S)-1-Pyrroline-5-carboxylate + NADH + H+ (R01248, EC 1.5.1.2). Catalysed by pyrroline-5-carboxylate reductase: GEV26_15910. Alternatively: Reaction R01251 (GEV26_15910), as in step 4 of module M00015.
4) L-Proline => (S)-1-Pyrroline-5-carboxylate. Reaction R01253 (GEV26_07370), as in step 1 of module M00970.

Further reactions
N4-Acetylaminobutanal => 4-Acetamidobutanoate. N4-Acetylaminobutanal + NAD+ + H2O <=> 4-Acetamidobutanoate + NADH + H+ (R05050, EC 1.2.1.3). Catalysed by aldehyde dehydrogenase (NAD+): GEV26_09685.
L-Arginine => L-Ornithine. L-Arginine + 2 H2O <=> L-Ornithine + CO2 + 2 Ammonia (R13308, EC 3.5.3.27). Catalysed by arginine dihydrolase: GEV26_14890.
4-Guanidinobutanamide => 4-Guanidinobutanoate. 4-Guanidinobutanamide + H2O <=> 4-Guanidinobutanoate + Ammonia (R03180, EC 3.5.1.4). Catalysed by amidase: GEV26_13905, GEV26_16730, GEV26_06000, GEV26_13930.
Putrescine => 4-Aminobutyraldehyde. Putrescine + Oxygen + H2O <=> 4-Aminobutyraldehyde + Ammonia + Hydrogen peroxide (R01151, EC 1.4.3.10). Catalysed by putrescine oxidase: GEV26_04340.
4-Aminobutyraldehyde => 4-Aminobutanoate. 4-Aminobutyraldehyde + NADP+ + H2O <=> 4-Aminobutanoate + NADPH + H+ (R01986, EC 1.2.1.3). Catalysed by aldehyde dehydrogenase (NAD+): GEV26_09685.
4-Aminobutyraldehyde => 4-Aminobutanoate. 4-Aminobutyraldehyde + NAD+ + H2O <=> 4-Aminobutanoate + NADH + H+ (R02549, EC 1.2.1.3). Catalysed by aldehyde dehydrogenase (NAD+): GEV26_09685.
L-Glutamate 5-semialdehyde => L-Glutamate. L-Glutamate 5-semialdehyde + NAD+ + H2O <=> L-Glutamate + NADH + H+ (R00245, EC 1.2.1.88). Catalysed by RHH-type transcriptional regulator, proline utilization regulon repressor / proline dehydrogenase / delta 1-pyrroline-5-carboxylate dehydrogenase: GEV26_07370.
(S)-1-Pyrroline-5-carboxylate => L-Glutamate. (S)-1-Pyrroline-5-carboxylate + NAD+ + 2 H2O <=> L-Glutamate + NADH + H+ (R00707, EC 1.2.1.88). Catalysed by RHH-type transcriptional regulator, proline utilization regulon repressor / proline dehydrogenase / delta 1-pyrroline-5-carboxylate dehydrogenase: GEV26_07370.
L-1-Pyrroline-3-hydroxy-5-carboxylate => Hydroxyproline. Hydroxyproline + NAD+ <=> L-1-Pyrroline-3-hydroxy-5-carboxylate + NADH + H+ (R03291, EC 1.5.1.2). Catalysed by pyrroline-5-carboxylate reductase: GEV26_15910.
L-1-Pyrroline-3-hydroxy-5-carboxylate => Hydroxyproline. Hydroxyproline + NADP+ <=> L-1-Pyrroline-3-hydroxy-5-carboxylate + NADPH + H+ (R03293, EC 1.5.1.2). Catalysed by pyrroline-5-carboxylate reductase: GEV26_15910.
L-4-Hydroxyglutamate semialdehyde => L-erythro-4-Hydroxyglutamate. L-erythro-4-Hydroxyglutamate + NADH + H+ <=> L-4-Hydroxyglutamate semialdehyde + NAD+ + H2O (R05051, EC 1.2.1.88). Catalysed by RHH-type transcriptional regulator, proline utilization regulon repressor / proline dehydrogenase / delta 1-pyrroline-5-carboxylate dehydrogenase: GEV26_07370.
L-1-Pyrroline-3-hydroxy-5-carboxylate => L-erythro-4-Hydroxyglutamate. L-1-Pyrroline-3-hydroxy-5-carboxylate + NAD+ + 2 H2O <=> L-erythro-4-Hydroxyglutamate + NADH + H+ (R04444, EC 1.2.1.88). Catalysed by RHH-type transcriptional regulator, proline utilization regulon repressor / proline dehydrogenase / delta 1-pyrroline-5-carboxylate dehydrogenase: GEV26_07370.
L-1-Pyrroline-3-hydroxy-5-carboxylate => L-erythro-4-Hydroxyglutamate. L-1-Pyrroline-3-hydroxy-5-carboxylate + NADP+ + 2 H2O <=> L-erythro-4-Hydroxyglutamate + NADPH + H+ (R04445, EC 1.2.1.88). Catalysed by RHH-type transcriptional regulator, proline utilization regulon repressor / proline dehydrogenase / delta 1-pyrroline-5-carboxylate dehydrogenase: GEV26_07370.

Modules complete in this genome
Proline biosynthesis, glutamate => proline (M00015)
Proline degradation, proline => glutamate (M00970)
